# Toll and Imd signaling pathway - Oryx dammah (scimitar-horned oryx)
KEGG pathway oda04624
Organism: Oryx dammah (scimitar-horned oryx) (Eukaryotes > Animals > Mammals > Artiodactyla)
Derived from the reference map by orthology, which does not show that the pathway is active here.
Class: Organismal Systems > Immune system

[Interactions and regulation (reference wiring, genes placed by orthology)]
* IRAK4/120861265 [IRAK4] binds MYD88 and IRAK1.
* IRAK1 phosphorylates NFKBIA.
* NFKBIA binds REL.
* BTRC/FBXW11 activates NFKBIA by ubiquitination.
* DUOX2/DUOX1 activates Hydrogen peroxide.
* MAP3K4 activates MAP2K3 by phosphorylation.
* MAP2K3 activates MAPK12 group (MAPK12, MAPK11, MAPK13, MAPK14) by phosphorylation.
* MAPK12 group activates ATF2 by phosphorylation.
* UBE2D3 group (UBE2D3, UBE2D2, UBE2D4, UBE2D1, 120882524 [UBE2D]) binds BIRC2/BIRC3.
* BIRC2/BIRC3 binds UBE2N.
* BIRC2/BIRC3 binds CASP8 (ubiquitination).
* CASP8 binds FADD.
* MAP3K7 activates MAP2K7 by phosphorylation.
* MAP3K7 binds TAB2.
* MAP2K7 activates MAPK10/MAPK9/MAPK8 by phosphorylation.
* IKBKB activates NFKB1 by phosphorylation.
* FAF1 inhibits NFKB1.

[Genes]
* PGLYRP4 (120855457): peptidoglycan recognition protein [K01446]
* 120855816: peptidoglycan recognition protein [K01446]
* PGLYRP2 (120864159): peptidoglycan recognition protein [K01446]
* PGLYRP1 (120872260): peptidoglycan recognition protein [K01446]
* FADD (120874152): LOW QUALITY PROTEIN: FAS-associated death domain protein [K02373]
* NFKB1 (120861869): nuclear factor NF-kappa-B p105 subunit isoform X1 [K02580]
* BTRC (120873542): F-box/WD repeat-containing protein 1A isoform X1 [K03362]
* FBXW11 (120879679): F-box/WD repeat-containing protein 11 isoform X1 [K03362]
* CASP8 (120854621): caspase-8 isoform X1 [K04398; EC 3.4.22.61]
* TAB2 (120862594): TGF-beta-activated kinase 1 and MAP3K7-binding protein 2 [K04404]
* MAP3K7 (120862713): mitogen-activated protein kinase kinase kinase 7 isoform X1 [K04427; EC 2.7.11.25]
* MAP3K4 (120862825): mitogen-activated protein kinase kinase kinase 4 isoform X1 [K04428; EC 2.7.11.25]
* MAP2K7 (120863895): dual specificity mitogen-activated protein kinase kinase 7 isoform X1 [K04431; EC 2.7.12.2]
* MAP2K3 (120867361): dual specificity mitogen-activated protein kinase kinase 3 [K04432; EC 2.7.12.2]
* MAPK10 (120861535): mitogen-activated protein kinase 10 isoform X1 [K04440; EC 2.7.11.24]
* MAPK9 (120864358): mitogen-activated protein kinase 9 isoform X1 [K04440; EC 2.7.11.24]
* MAPK8 (120865345): mitogen-activated protein kinase 8 isoform X1 [K04440; EC 2.7.11.24]
* MAPK12 (120857807): mitogen-activated protein kinase 12 [K04441; EC 2.7.11.24]
* MAPK11 (120857808): mitogen-activated protein kinase 11 isoform X1 [K04441; EC 2.7.11.24]
* MAPK13 (120870210): mitogen-activated protein kinase 13 isoform X1 [K04441; EC 2.7.11.24]
* MAPK14 (120870211): mitogen-activated protein kinase 14 isoform X1 [K04441; EC 2.7.11.24]
* JUN (120857086): transcription factor AP-1 [K04448]
* ATF2 (120854293): cyclic AMP-dependent transcription factor ATF-2 isoform X1 [K04450]
* MYD88 (120867827): myeloid differentiation primary response protein MyD88 isoform X1 [K04729]
* IRAK1 (120881806): interleukin-1 receptor-associated kinase 1 [K04730; EC 2.7.11.1]
* IRAK4 (120857909): interleukin-1 receptor-associated kinase 4 isoform X1 [K04733; EC 2.7.11.1]
* 120861265: interleukin-1 receptor-associated kinase 4 isoform X1 [K04733; EC 2.7.11.1]
* NFKBIA (120875083): NF-kappa-B inhibitor alpha [K04734]
* UBE2D3 (120861878): ubiquitin-conjugating enzyme E2 D [K06689; EC 2.3.2.23]
* UBE2D2 (120863594): ubiquitin-conjugating enzyme E2 D [K06689; EC 2.3.2.23]
* UBE2D4 (120867910): ubiquitin-conjugating enzyme E2 D [K06689; EC 2.3.2.23]
* UBE2D1 (120873752): ubiquitin-conjugating enzyme E2 D [K06689; EC 2.3.2.23]
* 120882524: ubiquitin-conjugating enzyme E2 D [K06689; EC 2.3.2.23]
* IKBKB (120865846): inhibitor of nuclear factor kappa-B kinase subunit beta isoform X1 [K07209; EC 2.7.11.10]
* REL (120851419): c-Rel proto-oncogene protein [K09254]
* ANK2 (120861706): ankyrin-2 isoform X1 [K09255]
* UBE2N (120858381): ubiquitin-conjugating enzyme E2 N [K10580; EC 2.3.2.23]
* DUOX2 (120852935): dual oxidase 2 [K13411; EC 1.6.3.1, 1.11.1.-]
* DUOX1 (120852937): dual oxidase 1 [K13411; EC 1.6.3.1, 1.11.1.-]
* BIRC2 (120876161): baculoviral IAP repeat-containing protein 2 isoform X1 [K16060]
* BIRC3 (120876162): baculoviral IAP repeat-containing protein 3 [K16060]
* FAF1 (120856166): FAS-associated factor 1 [K20703]
